Exopolysaccharide biosynthesis - Mycolicibacterium thermoresistibile
KEGG pathway mthn00543
Organism: Mycolicibacterium thermoresistibile (Prokaryotes > Bacteria > Actinomycetota > Mycolicibacterium)
Derived from the reference map by orthology, which does not show that the pathway is active here.
Class: Metabolism > Glycan biosynthesis and metabolism

Extracellular polysaccharides or exopolysaccharides (EPS) are diverse macromolecules synthesized by microorganisms and secreted into the surrounding environment. Major parts of biofilms for bacterial communities are formed by exopolysaccharides, such as colonic acid, alginate, Psl polysaccharide, poly-N-acetyl-glucosamine and vibrio polysaccharide. Other examples of EPSs include amylovoran and stewartan in plant-pathogenic bacteria, as well as industrially used xanthan.

Genes
* wecA (4412656_03176): UDP-N-acetylmuramyl pentapeptide phosphotransferase/UDP-N-acetylglucosamine-1-phosphate transferase [K02851; EC 2.7.8.33, 2.7.8.35]
* cysE (4412656_02826): serine acetyltransferase CysE [K00640; EC 2.3.1.30]
